D-alanine biosynthesis in Rhabdobacter roseus

Class: Amino-acid biosynthesis. Proteins placed by automatic annotation (unreviewed entries).

Sub-pathway: D-alanine from L-alanine
Step 1 of 1: alanine racemase (EC 5.1.1.1). Genes: HNQ92_004502 (A0A840TXL4)
  L-alanine = D-alanine [RHEA:20249]
